Glycine, serine and threonine metabolism in Seriola dumerili
Subsystem of 41447 (GEMsforTrophicLevels), a genome-scale metabolic model of Seriola dumerili. It holds 68 reactions and 59 genes.

1. HMR_0457, EC 2.7.1.31
   ATP + glycerate → 3-phospho-D-glycerate + ADP + H+  (cytosol)
   Genes: glyctk
   Evidence: PMID 16753811, 216417, 2537226, 6252205

2. HMR_3839, EC 1.1.1.95
   3-phospho-D-glycerate + NAD+ ⇌ 3-phosphonooxypyruvate + H+ + NADH  (cytosol)
   Genes: ubac2 or phgdh
   Evidence: PMID 14645240

3. HMR_3841, EC 2.6.1.52
   3-phosphonooxypyruvate + glutamate ⇌ 3-phosphoserine + AKG  (cytosol)
   Genes: psat1
   Evidence: PMID 12633500, 6089514

4. HMR_3843, EC 3.1.3.3
   3-phosphoserine + H2O → Pi + serine  (cytosol)
   Genes: vps29 or psph
   Evidence: PMID 4307821

5. HMR_3845, EC 2.1.2.1
   serine + THF ⇌ 5,10-methylene-THF + glycine + H2O  (cytosol)
   Genes: shmt1
   Evidence: PMID 10762066, 6821365, 8505317

6. HMR_3901, EC 2.1.1.20
   glycine + SAM → H+ + SAH + sarcosine  (cytosol)
   Genes: gnmt
   Evidence: PMID 9597750

7. N, N-Dimethylglycine:Electron-Transfer Flavoprotein Oxidoreductase (Demethylating), EC 1.5.8.4
   formaldehyde + H+ + NADPH + sarcosine ⇌ dimethylglycine + H2O + NADP+  (cytosol)
   Genes: pdpr or dmgdh

8. HMR_4582, EC 2.1.4.1
   arginine + glycine ⇌ guanidinoacetate + ornithine  (cytosol)
   Genes: gatm
   Evidence: PMID 15465786, 9148748

9. Formation of Hexanoyl-Glycine, EC 2.3.1.13
   glycine + hexanoyl-CoA → CoA + H+ + Hexanoyl-Glycine  (cytosol)
   Genes: ENSSDUG00000008213
   Evidence: PMID 500826, 8283379, 22133302, 8725270

10. Formation of Suberyl-Glycine, EC 2.3.1.13
   glycine + Suberyl Coenzyme A → CoA + H+ + Suberyl-Glycine  (cytosol)
   Genes: ENSSDUG00000008213
   Evidence: PMID 2775902, 947635

11. L-allo-threonine acetaldehyde-lyase (glycine-forming), EC 4.1.2.48, 4.1.2.49
   L-Allothreonine ⇌ acetaldehyde + glycine  (cytosol)

12. HMR_3883, EC 4.3.1.17, 4.3.1.19
   serine → H+ + NH3 + pyruvate  (cytosol)
   Genes: sdsl or sds
   Evidence: PMID 4433562

13. HMR_4198, EC 2.6.1.51
   pyruvate + serine → alanine + hydroxypyruvate  (cytosol)
   Genes: agxtb or agxta
   Evidence: PMID 10347152, 6469715

14. HMR_4199, EC 3.5.1.14
   H2O + N-acetyl-L-alanine ⇌ acetate + alanine  (cytosol)
   Genes: acy1
   Evidence: PMID 9518469

15. HMR_4937, EC 2.3.2.2
   alanine + GSH ⇌ cys-gly + gamma-L-glutamyl-L-alanine  (cytosol)
   Genes: ggt1a or ggt5a or ggt7 or ggt5b or ggt1b or ENSSDUG00000019918
   Evidence: PMID 7892271

16. HMR_4466, EC 5.3.1.22
   hydroxypyruvate → 2-hydroxy-3-oxopropanoate  (cytosol)
   Genes: hyi

17. HMR_4200, EC 4.3.1.17, 4.3.1.19
   serine → dehydroalanine + H2O  (cytosol)
   Genes: sdsl or sds
   Evidence: PMID 4433562

18. HMR_3974, EC 4.3.1.17, 4.3.1.19
   dehydroalanine + H2O → H+ + NH3 + pyruvate  (cytosol)
   Genes: sdsl or sds
   Evidence: PMID 15618015, 4156834

19. HMR_0460, EC 2.7.1.31
   ATP + glycerate → 3-phospho-D-glycerate + ADP + H+  (mitochondria)
   Genes: glyctk
   Evidence: PMID 16753811, 216417, 2537226, 6252205

20. HMR_3750, EC 2.3.1.13
   CoA + H+ + isobutyrylglycine ⇌ glycine + isobutyryl-CoA  (mitochondria)
   Genes: ENSSDUG00000008213
   Evidence: PMID 3707752

21. HMR_3771, EC 2.3.1.13
   CoA + H+ + isovalerylglycine ⇌ glycine + isovaleryl-CoA  (mitochondria)
   Genes: ENSSDUG00000008213
   Evidence: PMID 3707752

22. HMR_3772, EC 2.3.1.13
   3-methylcrotonoylglycine + CoA + H+ ⇌ 3-methylcrotonyl-CoA + glycine  (mitochondria)
   Genes: ENSSDUG00000008213
   Evidence: PMID 657530, 11406611

23. HMR_3770, EC 1.3.8.5
   3-methylcrotonyl-CoA + FADH2 ⇌ FAD + isovaleryl-CoA  (mitochondria)
   Genes: acadsb

24. HMR_3782, EC 2.3.1.13
   2-methylbutyryl-CoA + glycine ⇌ 2-methylbutyrylglycine + CoA + H+  (mitochondria)
   Genes: ENSSDUG00000008213
   Evidence: PMID 3707752

25. HMR_3847, EC 2.3.1.29
   CoA + L-2-amino-3-oxobutanoic acid ⇌ acetyl-CoA + glycine  (mitochondria)
   Genes: gcat

26. HMR_3794, EC 2.3.1.1
   CoA + H+ + N-acetyl-L-alanine ⇌ acetyl-CoA + alanine  (mitochondria)
   Genes: nags
   Evidence: PMID 12594532, 12459178

27. Acetylation of Glycine
   acetyl-CoA + glycine → CoA + H+ + Acetyl-Glycine  (mitochondria)
   Evidence: PMID 24816252

28. Acetylation of Threonine
   acetyl-CoA + threonine → CoA + H+ + Acetyl-Threonine  (mitochondria)
   Evidence: PMID 24816252

29. Acetylation of Homoserine
   acetyl-CoA + homoserine → CoA + H+ + Acetylhomoserine  (mitochondria)
   Evidence: PMID 24816252

30. HMR_4788, EC 2.6.1.44
   alanine + glyoxalate → glycine + pyruvate  (mitochondria)
   Genes: agxtb or LOC111234704 or agxt2 or agxta

31. HMR_3939, EC 2.3.1.37
   2-amino-3-oxoadipate + CoA ⇌ glycine + succinyl-CoA  (mitochondria)
   Genes: cpne7 or alas2 or alas1 or LOC111217420
   Evidence: PMID 7592562

32. HMR_4742, EC 2.3.1.37
   glycine + H+ + succinyl-CoA → 5-aminolevulinate + CO2 + CoA  (mitochondria)
   Genes: cpne7 or alas2 or alas1 or LOC111217420
   Evidence: PMID 7592562

33. HMR_4792, EC 2.1.2.1
   5,10-methylene-THF + glycine + H2O ⇌ serine + THF  (mitochondria)
   Genes: shmt2 or LOC111219034
   Evidence: PMID 10762066, 6821365, 8505317

34. HMR_8434, EC 1.8.1.4, 2.1.2.10
   S-aminomethyldihydrolipoamide + THF → 5,10-methylene-THF + dihydrolipoamide + H+ + NH3  (mitochondria)
   Genes: ENSSDUG00000004326 and amt and dldh

35. HMR_6409, EC 1.8.1.4, 2.1.2.10
   H+ + lipoamide + NADH ⇌ dihydrolipoamide + NAD+  (mitochondria)
   Genes: ENSSDUG00000004326 and amt and dldh
   Evidence: PMID 2643922

36. HMR_8436, EC 1.8.1.4, 2.1.2.10
   S-aminomethyldihydrolipoylprotein + THF → 5,10-methylene-THF + dihydrolipoylprotein + H+ + NH3  (mitochondria)
   Genes: ENSSDUG00000004326 and amt and dldh

37. HMR_8437, EC 1.8.1.4, 2.1.2.10
   H+ + lipoylprotein + NADH ⇌ dihydrolipoylprotein + NAD+  (mitochondria)
   Genes: ENSSDUG00000004326 and amt and dldh

38. HMR_8433, EC 1.8.1.4, 2.1.2.10
   glycine + H+ + lipoamide → CO2 + S-aminomethyldihydrolipoamide  (mitochondria)
   Genes: ENSSDUG00000004326 and amt and dldh

39. HMR_8435, EC 1.4.4.2
   glycine + H+ + lipoylprotein → CO2 + S-aminomethyldihydrolipoylprotein  (mitochondria)
   Genes: ENSSDUG00000004326 and amt and dldh

40. Formation of Propionyl-Glycine, EC 2.3.1.13
   glycine + propanoyl-CoA ⇌ CoA + H+ + Propionyl-Glycine  (mitochondria)
   Genes: ENSSDUG00000008213

41. Formation of Tiglylglycine, EC 2.3.1.13
   glycine + tiglyl-CoA ⇌ CoA + H+ + Tiglyl Glycine  (mitochondria)
   Genes: ENSSDUG00000008213

42. HMR_3752, EC 1.3.8.5
   FADH2 + methacrylyl-CoA ⇌ FAD + isobutyryl-CoA  (mitochondria)
   Genes: acadsb

43. HMR_3784, EC 1.3.8.5
   2-methylbutyryl-CoA + FAD ⇌ FADH2 + tiglyl-CoA  (mitochondria)
   Genes: acadsb

44. HMR_3849, EC 1.5.3.1, 1.5.99.1
   H2O + O2 + sarcosine → formaldehyde + glycine + H2O2  (peroxisome)
   Genes: sardh or pipox

45. HMR_4789, EC 1.4.3.3
   glycine + H2O + O2 → glyoxalate + H+ + H2O2 + NH3  (peroxisome)
   Genes: dao

46. HMR_4791, EC 2.6.1.44
   alanine + glyoxalate → glycine + pyruvate  (peroxisome)
   Genes: agxtb or agxta

47. HMR_4467, EC 2.6.1.51
   pyruvate + serine → alanine + hydroxypyruvate  (peroxisome)
   Genes: agxtb or agxta

48. HMR_3852, EC 1.4.3.21
   aminoacetone + H2O + O2 → H+ + H2O2 + methylglyoxal + NH3  (cytosol)
   Genes: aoc2

49. HMR_3856, EC 1.1.1.79, 1.1.1.81
   H+ + methylglyoxal + NADH → D-lactaldehyde + NAD+  (cytosol)
   Genes: grhpra

50. HMR_3860
   H+ + L-2-amino-3-oxobutanoic acid → aminoacetone + CO2  (mitochondria)

51. HMR_4584, EC 2.7.3.2
   ATP + creatine ⇌ ADP + creatine-phosphate + H+  (cytosol)
   Genes: LOC111229608 or ckmb or ckba or LOC111231710 or ckma

52. HMR_4696, EC 1.1.99.1
   choline + NAD+ → betaine_aldehyde + H+ + NADH  (cytosol)
   Genes: chdh

53. HMR_4697, EC 1.2.1.8
   betaine_aldehyde + H2O + NAD+ → betaine + 2 H+ + NADH  (cytosol)
   Genes: aldh7a1
   Evidence: PMID 10505788, 7646513

54. HMR_4699, EC 2.1.1.5
   betaine + homocysteine → dimethylglycine + methionine  (cytosol)
   Genes: LOC111237759 or LOC111237735 or bhmt or LOC111229230

55. HMR_4698, EC 1.2.1.8
   betaine_aldehyde + H2O + NADP+ → betaine + 2 H+ + NADPH  (cytosol)
   Genes: aldh7a1
   Evidence: PMID 10505788, 7646513

56. HMR_8439, EC 1.5.8.4
   dimethylglycine + FAD + H2O → FADH2 + formaldehyde + sarcosine  (mitochondria)
   Genes: dmgdh

57. HMR_8441, EC 1.1.99.1
   choline + FAD → betaine_aldehyde + FADH2  (mitochondria)
   Genes: chdh

58. HMR_8440, EC 1.2.1.8
   betaine_aldehyde + H2O + NAD+ → betaine + 2 H+ + NADH  (mitochondria)
   Genes: aldh7a1

59. HMR_9718, EC 2.7.1.39
   ATP + homoserine → ADP + H+ + O-phospho-L-homoserine  (cytosol)

60. HMR_9486, EC 4.2.3.1
   H2O + O-phospho-L-homoserine → Pi + threonine  (cytosol)
   Genes: thnsl1

61. HMR_4284
   threonine → acetaldehyde + glycine  (cytosol)

62. HMR_4348, EC 4.3.1.19
   threonine → 2-oxobutyrate + H+ + NH3  (cytosol)
   Genes: sdsl or sds

63. HMR_8442, EC 1.2.7.2
   2-oxobutyrate + CoA + NAD+ → CO2 + NADH + propanoyl-CoA  (cytosol)

64. L-threonine:NAD+ oxidoreductase, EC 1.1.1.103
   NAD+ + threonine ⇌ H+ + NADH + L-2-amino-3-oxobutanoic acid  (cytosol)

65. HMR_5392, EC 6.3.2.17
   6 ATP + 6 glutamate + THF → 6 ADP + 6 H+ + 6 Pi + THF-hexaglutamate  (cytosol)
   Genes: fpgs
   Evidence: PMID 16859665, 2645826, 2695555, 7027025, 7142207

66. HMR_5393, EC 3.4.19.9
   6 H2O + THF-hexaglutamate → 6 glutamate + THF  (cytosol)
   Genes: zgc:171566
   Evidence: PMID 12909365, 16859665

67. HMR_7702, EC 1.1.1.79, 1.1.1.81
   glyoxalate + H+ + NADPH ⇌ glycolate + NADP+  (cytosol)
   Genes: grhpra

68. HMR_7703, EC 1.1.3.15
   glycolate + O2 → glyoxalate + H2O2  (cytosol)
   Genes: hao2 or hao1